Solute transport > carrier-mediated transport > TOC superfamily > transport protein (TSUP)
Daucus carota, MapMan bin assignment (PLAZA 5.0)

Identifier: 24.2.6.2
Parent bin: Solute transport > carrier-mediated transport > TOC superfamily

Genes assigned to this bin (7):
DCAR_000745 DCAR_003114 DCAR_004179 DCAR_004496 DCAR_015023 DCAR_020789 DCAR_026330
